Phenylacetate degradation in Massilia polaris

Class: Aromatic compound metabolism. Proteins placed by automatic annotation (unreviewed entries).

Member: phenylacetate--CoA ligase (EC 6.2.1.30). Genes: paaF (HHL21_11235, A0A848HQT4)
  2-phenylacetate + ATP + CoA = phenylacetyl-CoA + AMP + diphosphate [RHEA:20956]
